# TGF-beta signaling pathway - Ceratina calcarata (carpenter bee)
KEGG pathway ccal04350
Organism: Ceratina calcarata (carpenter bee) (Eukaryotes > Animals > Insects > Hymenoptera)
Projected from a reference pathway through KEGG orthologs, so not all of it need apply to this organism.
Class: Environmental Information Processing > Signal transduction

The transforming growth factor-beta (TGF-beta) family members, which include TGF-betas, activins and bone morphogenetic proteins (BMPs), are structurally related secreted cytokines found in species ranging from worms and insects to mammals. A wide spectrum of cellular functions such as proliferation, apoptosis, differentiation and migration are regulated by TGF-beta family members. TGF-beta family member binds to the Type II receptor and recruits Type I, whereby Type II receptor phosphorylates and activates Type I. The Type I receptor, in turn, phosphorylates receptor-activated Smads ( R-Smads: Smad1, Smad2, Smad3, Smad5, and Smad8). Once phosphorylated, R-Smads associate with the co-mediator Smad, Smad4, and the heteromeric complex then translocates into the nucleus. In the nucleus, Smad complexes activate specific genes through cooperative interactions with other DNA-binding and coactivator (or co-repressor) proteins.

Interactions and regulation (reference wiring, genes placed by orthology)
- 108629683 [BMP4] activates tkv/sax.
- tkv/sax activates Mad by phosphorylation.
- tkv/sax binds wit and fra.
- Actbeta activates tkv/sax.
- 113464153 [NBL1] inhibits gbb/108629683 [BMP4]/108628547 [BMP7].
- gbb/108629683 [BMP4]/108628547 [BMP7] activates wit.
- sog inhibits gbb/108629683 [BMP4]/108628547 [BMP7].
- Mad activates Med.
- 108623496 [BAMBI] inhibits tkv/sax.
- The complex of Med + Mad induces expression of emc.
- rl inhibits Mad and Smox.
- Smox activates Med.
- l(2)k09913/108623249 [TMEM53] inhibits Mad.
- MAN1 inhibits Mad and Smox.
- 108623496 [BAMBI] inhibits babo.
- babo activates Smox by phosphorylation.
- Smurf inhibits babo.
- Sara dissociates from Smox.
- The complex of Med + Smox activates the complex of Dp + 108625670 [E2F4_5] + 108628994 [RBL1].
- The complex of Dp + 108625670 [E2F4_5] + 108628994 [RBL1] represses expression of Myc.
- The complex of SkpA + Cul1 + Roc1a inhibits Smox.
- 108630357 [SKI] binds the complex of Smr + HDAC1 + Sin3A.
- The complex of 108630357 [SKI] + Smr + HDAC1 + Sin3A inhibits Med.
- 108624649 [TGIF1] inhibits Smox.
- Actbeta activates put.
- 108623496 [BAMBI] inhibits sax.
- sax activates Smox by phosphorylation.
- Rho1 activates ROCK2.
- mts/Pp2A-29B activates 108628620 [RPS6KB]/108629437 [RPS6KB] by dephosphorylation.

Genes
- sog (108629454): dorsal-ventral patterning protein Sog isoform X1 [K04657]
- 113464153: bromodomain-containing protein DDB_G0280777-like [K19558]
- 108629683: protein decapentaplegic [K04662]
- Actbeta (108627915): inhibin beta chain [K22687]
- gbb (108627919): protein 60A [K16621]
- 108628547: protein 60A-like [K16621]
- 108622119: ADAMTS-like protein 4 [K23377]
- 108629873: thrombospondin type-1 domain-containing protein 4-like isoform X1 [K23377]
- 108623181: fibrillin-2-like [K06825]
- tkv (108627633): bone morphogenetic protein receptor type-1B [K13578; EC 2.7.11.30]
- sax (108626900): activin receptor type-1-like [K04675; EC 2.7.11.30]
- wit (108630382): bone morphogenetic protein receptor type-2 isoform X1 [K04671; EC 2.7.11.30]
- fra (108627896): neogenin isoform X6 [K06766]
- babo (108632574): TGF-beta receptor type-1 isoform X1 [K04674; EC 2.7.11.30]
- put (108628290): activin receptor type-2B isoform X1 [K13596; EC 2.7.11.30]
- 108623496: BMP and activin membrane-bound inhibitor homolog [K10162]
- Mad (108623761): protein mothers against dpp [K04676]
- Smox (108630351): mothers against decapentaplegic homolog 3 [K23605]
- Med (108630884): mothers against decapentaplegic homolog 4 isoform X3 [K04501]
- Smurf (108631280): E3 ubiquitin-protein ligase SMURF1 isoform X1 [K04678; EC 2.3.2.26]
- Sara (108622931): zinc finger FYVE domain-containing protein 9 isoform X1 [K04679]
- Roc1a (108631453): RING-box protein 1A isoform X3 [K03868; EC 2.3.2.32]
- Cul1 (108627749): cullin-1 [K03347]
- SkpA (108624497): S-phase kinase-associated protein 1 [K03094]
- rl (108622098): mitogen-activated protein kinase 1 [K04371; EC 2.7.11.24]
- 108623249: transmembrane protein 53 isoform X1 [K28359]
- l(2)k09913 (108624444): transmembrane protein 53-A [K28359]
- MAN1 (108628522): inner nuclear membrane protein Man1 [K19410]
- Rho1 (108625093): ras-like GTP-binding protein Rho1 isoform X1 [K04513]
- ROCK2 (108631745): rho-associated protein kinase 1 isoform X2 [K04514; EC 2.7.11.39]
- Pp2A-29B (108631518): serine/threonine-protein phosphatase 2A 65 kDa regulatory subunit [K03456]
- mts (108623154): serine/threonine-protein phosphatase 2A catalytic subunit alpha isoform [K04382; EC 3.1.3.16]
- 108628620: ribosomal protein S6 kinase beta-1-like [K04688; EC 2.7.11.1]
- 108629437: ribosomal protein S6 kinase beta-2-like [K04688; EC 2.7.11.1]
- emc (108629435): DNA-binding protein inhibitor ID-2-A [K17696]
- 108628994: retinoblastoma-like protein 1 isoform X1 [K04681]
- 108625670: transcription factor E2F4-like isoform X1 [K04682]
- Dp (108622631): transcription factor Dp-1 [K04683]
- 108624494: CREB-binding protein isoform X1 [K04498; EC 2.3.1.48]
- 108630357: ski oncogene [K26503]
- Sin3A (108625627): paired amphipathic helix protein Sin3b isoform X1 [K11644]
- HDAC1 (108625611): histone deacetylase Rpd3 [K06067; EC 3.5.1.98]
- Smr (108628027): nuclear receptor corepressor 1 isoform X1 [K04650]
- 108624649: homeobox protein TGIF2-like isoform X2 [K19383]
- Myc (108625546): myc protein isoform X1 [K04377]
